Aminobenzoate degradation in unclassified Clostridiales Family XIII. Incertae Sedis (metagenomic species pangenome msp_0737)
Subsystem of Gut microbiome atlas model msp_0737, a genome-scale metabolic model of unclassified Clostridiales Family XIII. Incertae Sedis (metagenomic species pangenome msp_0737). It holds 3 reactions.
The model file names no subsystems; reactions are grouped by the subsystem or pathway that their identifiers have in BiGG, VMH, KEGG or MetaCyc, so a group may be only a fragment of its pathway.

- NADPH + H+ + Chinone → NADP + Quinol in the cytosol. NADPH:p-benzoquinone oxidoreductase (EC 1.6.5.6, 1.6.5.2), no gene assigned.
- 2 H2O + Cyanobenzene ⇌ NH3 + Benzoate in the cytosol. Nitrile aminohydrolase (EC 3.5.5.1), no gene assigned.
- Acetyl-CoA + 3-Hydroxy-5-oxohexanoate ⇌ Acetate + 3-Hydroxy-5-oxohexanoyl-CoA in the cytosol. 3-hydroxy-5-oxohexanoyl-CoA:acetate CoA-transferase (EC 2.8.3.8), no gene assigned.